Organism: Permianibacter aggregans. Proteins placed by automatic annotation (unreviewed entries).

Sub-pathway: adenosylcobalamin from cob(II)yrinate a,c-diamide
Step 2 of 7: corrinoid adenosyltransferase (EC 2.5.1.17). Genes: EV696_101330 (A0A4R6UYG6)
  2 cob(II)alamin + reduced [electron-transfer flavoprotein] + 2 ATP = 2 adenosylcob(III)alamin + 2 triphosphate + oxidized [electron-transfer flavoprotein] + 3 H(+) [RHEA:28671]
  2 cob(II)yrinate a,c diamide + reduced [electron-transfer flavoprotein] + 2 ATP = 2 adenosylcob(III)yrinate a,c-diamide + 2 triphosphate + oxidized [electron-transfer flavoprotein] + 3 H(+) [RHEA:11528]

Sub-pathway: precorrin-2 from uroporphyrinogen III
Step 1 of 1: uroporphyrinogen-III C-methyltransferase (EC 2.1.1.107); precorrin-2 dehydrogenase (EC 1.3.1.76); sirohydrochlorin ferrochelatase (EC 4.99.1.4). Genes: cysG (EV696_10483, A0A4R6UU13)
  uroporphyrinogen III + 2 S-adenosyl-L-methionine = precorrin-2 + 2 S-adenosyl-L-homocysteine + H(+) [RHEA:32459]
  precorrin-2 + NAD(+) = sirohydrochlorin + NADH + 2 H(+) [RHEA:15613]
  siroheme + 2 H(+) = sirohydrochlorin + Fe(2+) [RHEA:24360]

Not placed at a step:
Other members. Genes: EV696_1121 (A0A4R6UKS2)

Pathway: adenosylcobalamin biosynthesis (cofactor biosynthesis) in Permianibacter aggregans.
